Target: Tdrd7
Organism: Rattus norvegicus (translated from human by orthology)
Identifier: Q9R1R4
Protein name: Tudor domain-containing protein 7

Regulation collected from pathway and interaction resources:
- A6IFX6 acts on Tdrd7 [HINT, HPRD, PhosphoPoint, SPIKE; PMID 10727952, 14603251, 16713569]
- Foxp3 regulates transcription of Tdrd7 [HTRIdb; PMID 20554955]
- Binding partners, no direction known: A0A8I5ZWD2 [HINT, HPRD, IntAct, SPIKE; PMID 33961781, 16189514, 25416956, 16713569]; Atxn2 [HPRD, SPIKE; PMID 16713569]; Cdkn2b [InnateDB, Lit-BM-17; PMID 21988832]; Gabpb1l [HINT, HPRD, IntAct, SPIKE; PMID 33961781, 16189514, 25416956, 16713569]; Tacc1 [HPRD, Lit-BM-17, SPIKE; PMID 14603251, 17145710]